Gut microbiome atlas model msp_1834: alpha-Linolenic acid metabolism
Organism: unclassified Prevotellaceae (metagenomic species pangenome msp_1834)
3 reactions.
The model file names no subsystems; reactions are grouped by the subsystem or pathway that their identifiers have in BiGG, VMH, KEGG or MetaCyc, so a group may be only a fragment of its pathway.

- H2O + trans-2-Enoyl-OPC8-CoA → 3-Hydroxy-OPC8-CoA in the cytosol. rxn07679 (EC 4.2.1.17, 4.2.1.74), no gene assigned.
- H2O + trans-2-Enoyl-OPC6-CoA → 3-Hydroxy-OPC6-CoA in the cytosol. rxn07683 (EC 4.2.1.17, 4.2.1.74), no gene assigned.
- H2O + trans-2-Enoyl-OPC4-CoA → 3-Hydroxy-OPC4-CoA in the cytosol. rxn07687 (EC 4.2.1.17, 4.2.1.74), no gene assigned.